Glycerophospholipid metabolism - Moniliophthora perniciosa
KEGG pathway mpr00564
Organism: Moniliophthora perniciosa (Eukaryotes > Fungi > Basidiomycetes > Agaricomycetes)
Genes are placed on KEGG's reference pathway by orthology. The organism may not use every step.
Class: Metabolism > Lipid metabolism

Phosphatidylcholine (PC) biosynthesis, PE => PC (module M00091, complete in this genome)
(1) Phosphatidylethanolamine => Phosphatidyl-N-methylethanolamine. S-Adenosyl-L-methionine + Phosphatidylethanolamine <=> S-Adenosyl-L-homocysteine + Phosphatidyl-N-methylethanolamine (R02056, EC 2.1.1.17). Catalysed by phosphatidylethanolamine/phosphatidyl-N-methylethanolamine N-methyltransferase: MPER_10781.
(2) Phosphatidyl-N-methylethanolamine => Phosphatidyl-N-dimethylethanolamine. S-Adenosyl-L-methionine + Phosphatidyl-N-methylethanolamine <=> S-Adenosyl-L-homocysteine + Phosphatidyl-N-dimethylethanolamine (R03424, EC 2.1.1.71). Catalysed by phosphatidylethanolamine/phosphatidyl-N-methylethanolamine N-methyltransferase: MPER_10781.
(3) Phosphatidyl-N-dimethylethanolamine => Phosphatidylcholine. S-Adenosyl-L-methionine + Phosphatidyl-N-dimethylethanolamine <=> S-Adenosyl-L-homocysteine + Phosphatidylcholine (R01320, EC 2.1.1.71). Catalysed by phosphatidylethanolamine/phosphatidyl-N-methylethanolamine N-methyltransferase: MPER_10781.

Phosphatidylethanolamine (PE) biosynthesis, PA => PS => PE (module M00093, partly present)
(1) Phosphatidate => CDP-diacylglycerol. CTP + Phosphatidate <=> Diphosphate + CDP-diacylglycerol (R01799, EC 2.7.7.41). Catalysed by phosphatidate cytidylyltransferase: MPER_08974.
(2) CDP-diacylglycerol => Phosphatidylserine. Reaction R01800. No gene is listed for this step.
(3) Phosphatidylserine => Phosphatidylethanolamine. Phosphatidylserine <=> Phosphatidylethanolamine + CO2 (R02055, EC 4.1.1.65). Catalysed by phosphatidylserine decarboxylase: MPER_11219, MPER_10222, MPER_08326.

Further reactions
Choline phosphate => CDP-choline. CTP + Choline phosphate <=> Diphosphate + CDP-choline (R01890, EC 2.7.7.15). Catalysed by choline-phosphate cytidylyltransferase: MPER_05607.
Phosphatidylcholine => Phosphatidate. Phosphatidylcholine + H2O <=> Phosphatidate + Choline (R01310, EC 3.1.4.4). Catalysed by phospholipase D1/2: MPER_12129, MPER_04278, MPER_07225.
Phosphatidate => 1,2-Diacyl-sn-glycerol. Phosphatidate + H2O <=> 1,2-Diacyl-sn-glycerol + Orthophosphate (R02239, EC 3.1.3.4). Catalysed by diacylglycerol diphosphate phosphatase / phosphatidate phosphatase: MPER_04183, MPER_05920.
1,2-Diacyl-sn-glycerol => Phosphatidate. CTP + 1,2-Diacyl-sn-glycerol <=> CDP + Phosphatidate (R09944, EC 2.7.1.174). Catalysed by diacylglycerol kinase (CTP): MPER_10629.
1-Acyl-sn-glycero-3-phosphocholine => sn-Glycero-3-phosphocholine. 1-Acyl-sn-glycero-3-phosphocholine + H2O <=> sn-Glycero-3-phosphocholine + Fatty acid (R02746, EC 3.1.1.5). Catalysed by lysophospholipase I: MPER_04429.
Acylglycerone phosphate => 1-Acyl-sn-glycerol 3-phosphate. 1-Acyl-sn-glycerol 3-phosphate + NADP+ <=> Acylglycerone phosphate + NADPH + H+ (R02756, EC 1.1.1.101). Catalysed by 1-acylglycerone phosphate reductase: MPER_01546.
Phosphatidylethanolamine => Phosphatidate. Phosphatidylethanolamine + H2O <=> Ethanolamine + Phosphatidate (R02051, EC 3.1.4.4). Catalysed by phospholipase D1/2: MPER_12129, MPER_04278, MPER_07225.
1-Acyl-sn-glycero-3-phosphoethanolamine => sn-Glycero-3-phosphoethanolamine. 1-Acyl-sn-glycero-3-phosphoethanolamine + H2O <=> Fatty acid + sn-Glycero-3-phosphoethanolamine (R03416, EC 3.1.1.5). Catalysed by lysophospholipase I: MPER_04429.
CDP-diacylglycerol => Phosphatidylglycerophosphate. CDP-diacylglycerol + sn-Glycerol 3-phosphate <=> CMP + Phosphatidylglycerophosphate (R01801, EC 2.7.8.5). Catalysed by CDP-diacylglycerol---glycerol-3-phosphate 3-phosphatidyltransferase: MPER_07800.
Phosphatidylglycerophosphate => Phosphatidylglycerol. Phosphatidylglycerophosphate + H2O <=> Phosphatidylglycerol + Orthophosphate (R02029, EC 3.1.3.27). Catalysed by phosphatidylglycerophosphatase: MPER_06658.
Cardiolipin => Monolysocardiolipin. Cardiolipin + H2O <=> Monolysocardiolipin + Fatty acid (R09038, EC 3.1.1.-). Catalysed by cardiolipin-specific phospholipase: MPER_12926.
CDP-diacylglycerol => 1-Phosphatidyl-D-myo-inositol. CDP-diacylglycerol + myo-Inositol <=> CMP + 1-Phosphatidyl-D-myo-inositol (R01802, EC 2.7.8.11). Catalysed by CDP-diacylglycerol--inositol 3-phosphatidyltransferase: MPER_11820.

Modules complete in this genome
Phosphatidylcholine (PC) biosynthesis, PE => PC (M00091)
